Pantothenate and CoA biosynthesis - Plasmodium relictum
KEGG pathway prel00770
Organism: Plasmodium relictum (Eukaryotes > Protists > Alveolates > Apicomplexans)
The steps and any description are KEGG's general ones. This genome's genes are matched to them by orthology.
Only part of this genome's gene assignments is listed here.
Class: Metabolism > Metabolism of cofactors and vitamins

Reactions:
(R)-4'-Phosphopantothenoyl-L-cysteine => Pantetheine 4'-phosphate. (R)-4'-Phosphopantothenoyl-L-cysteine <=> Pantetheine 4'-phosphate + CO2 (R03269, EC 4.1.1.36). Catalysed by phosphopantothenoylcysteine decarboxylase: PRELSG_0507900.
Pantothenate => D-4'-Phosphopantothenate. ATP + Pantothenate <=> ADP + D-4'-Phosphopantothenate (R03018, EC 2.7.1.33). Catalysed by type II pantothenate kinase: PANK (PRELSG_1330400).
Dephospho-CoA => CoA. ATP + Dephospho-CoA <=> ADP + CoA (R00130, EC 2.7.1.24). Catalysed by dephospho-CoA kinase: DPCK (PRELSG_1237300).
CoA + Apo-[acyl-carrier protein] => Acyl-carrier protein + Adenosine 3',5'-bisphosphate. CoA + Apo-[acyl-carrier protein] <=> Adenosine 3',5'-bisphosphate + Acyl-carrier protein (R01625, EC 2.7.8.7). Catalysed by holo-[acyl-carrier protein] synthase: PRELSG_0515600.
Pantetheine => Pantetheine 4'-phosphate. ATP + Pantetheine <=> ADP + Pantetheine 4'-phosphate (R02971, EC 2.7.1.33). Catalysed by type II pantothenate kinase: PANK.
N-((R)-Pantothenoyl)-L-cysteine => (R)-4'-Phosphopantothenoyl-L-cysteine. ATP + N-((R)-Pantothenoyl)-L-cysteine <=> ADP + (R)-4'-Phosphopantothenoyl-L-cysteine (R04391, EC 2.7.1.33). Catalysed by type II pantothenate kinase: PANK.
